ADP-L-glycero-beta-D-manno-heptose biosynthesis in Rodentibacter rarus

Class: Nucleotide-sugar biosynthesis. Proteins placed by automatic annotation (unreviewed entries).

Sub-pathway: ADP-L-glycero-beta-D-manno-heptose from D-glycero-beta-D-manno-heptose 7-phosphate
Step 1 of 4: D-glycero-beta-D-manno-heptose-7-phosphate kinase (EC 2.7.1.167); D-glycero-beta-D-manno-heptose 1-phosphate adenylyltransferase (EC 2.7.7.70). Genes: hldE (BKK50_07480, A0A1V3IKL5)
  D-glycero-beta-D-manno-heptose 7-phosphate + ATP = D-glycero-beta-D-manno-heptose 1,7-bisphosphate + ADP + H(+) [RHEA:27473]
  D-glycero-beta-D-manno-heptose 1-phosphate + ATP + H(+) = ADP-D-glycero-beta-D-manno-heptose + diphosphate [RHEA:27465]
Step 4 of 4: ADP-glyceromanno-heptose 6-epimerase (EC 5.1.3.20). Genes: hldD (BKK50_09110, A0A1V3IIX2)
  ADP-D-glycero-beta-D-manno-heptose = ADP-L-glycero-beta-D-manno-heptose [RHEA:17577]
